Organism: Thalassotalea algicola. Proteins placed by automatic annotation (unreviewed entries).

Sub-pathway: spermidine from putrescine
Step 1 of 1: spermidine synthase (EC 2.5.1.16). Genes: speE (HII17_01520, A0A7Y0Q5Y3), speE (HII17_11805, A0A7Y0Q6Q5)
  S-adenosyl 3-(methylsulfanyl)propylamine + putrescine = S-methyl-5'-thioadenosine + spermidine + H(+) [RHEA:12721]

Pathway: spermidine biosynthesis (amine and polyamine biosynthesis) in Thalassotalea algicola.
